Pathway: Peroxisome - Vagococcus xieshaowenii
KEGG pathway vac04146
Organism: Vagococcus xieshaowenii (Prokaryotes > Bacteria > Bacilli > Vagococcus)
Genes are placed on KEGG's reference pathway by orthology. The organism may not use every step.
Only part of this genome's gene assignments is listed here.
Class: Cellular Processes > Transport and catabolism

## Genes
* mvk (E4Z98_04785): mevalonate kinase [K00869; EC 2.7.1.36]
